Organism: Rosa chinensis. Proteins placed by automatic annotation (unreviewed entries).

Member: diacylglycerol O-acyltransferase (EC 2.3.1.20). Genes: RchiOBHm_Chr7g0210211 (A0A2P6PA50), RchiOBHm_Chr7g0210181 (A0A2P6PA56)
  an acyl-CoA + a 1,2-diacyl-sn-glycerol = a triacyl-sn-glycerol + CoA [RHEA:10868]
Member: diacylglycerol O-acyltransferase (EC 2.3.1.20); long-chain-alcohol O-fatty-acyltransferase (EC 2.3.1.75). Genes: RchiOBHm_Chr6g0256641 (A0A2P6PM68), RchiOBHm_Chr5g0050931 (A0A2P6QF90), RchiOBHm_Chr5g0051021 (A0A2P6QFA0), RchiOBHm_Chr1g0350141 (A0A2P6SFZ6), RchiOBHm_Chr1g0380861 (A0A2P6SNX8)
  an acyl-CoA + a 1,2-diacyl-sn-glycerol = a triacyl-sn-glycerol + CoA [RHEA:10868]
  a long chain fatty alcohol + a fatty acyl-CoA = a long-chain alcohol wax ester + CoA [RHEA:38443]
Other members. Genes: RchiOBHm_Chr2g0093781 (A0A2P6RKB6)

Pathway: triacylglycerol biosynthesis (glycerolipid metabolism) in Rosa chinensis.
